DTDP-L-rhamnose biosynthesis in Pseudoselenomonas caprae

Class: Carbohydrate biosynthesis. Proteins placed by automatic annotation (unreviewed entries).

Member: dTDP-4-dehydrorhamnose 3,5-epimerase (EC 5.1.3.13). Genes: rfbC (FZ041_11905, A0A5D6WGR1)
  dTDP-4-dehydro-6-deoxy-alpha-D-glucose = dTDP-4-dehydro-beta-L-rhamnose [RHEA:16969]
Other members. Genes: rfbD (FZ041_00870, A0A5D6WT14)
